cyclic electron flow

Organism: Lactuca sativa
Source: LettuceCyc enzyme list, placed on PMN pathways by enzyme name (computationally predicted pathway/genome database)

Steps:
1. hν [cytosol] + a reduced plastocyanin [in] + an oxidized ferredoxin [iron-sulfur] cluster [out] => an oxidized plastocyanin [in] + a reduced ferredoxin [iron-sulfur] cluster [out] (EC 1.97.1.12; RXN-15479)
   enzyme: photosystem I, encoded by LSAT_1_V5_GN_2_15621, LSAT_1_V5_GN_4_147760, LSAT_1_V5_GN_4_147740, LSAT_1_V5_GN_5_381, LSAT_1_V5_GN_6_37081, LSAT_1_V5_GN_5_152640, LSAT_1_V5_GN_5_80221, LSAT_1_V5_GN_5_152620, LSAT_1_V5_GN_4_44821, LSAT_1_V5_GN_5_130901, LSAT_1_V5_GN_6_54141, LSAT_1_V5_GN_7_115161, LSAT_1_V5_GN_6_79200, LSAT_1_V5_GN_7_32001, LSAT_1_V5_GN_7_85921, LSAT_1_V5_GN_7_38301, LSAT_1_V5_GN_1_110661, LSAT_1_V5_GN_1_14180, LSAT_1_V5_GN_1_88101, LSAT_1_V5_GN_1_5820, LSAT_1_V5_GN_1_10061, LSAT_1_V5_GN_1_128040, LSAT_1_V5_GN_3_84981, LSAT_1_V5_GN_1_88121, LSAT_1_V5_GN_1_110681, LSAT_1_V5_GN_8_6001, LSAT_1_V5_GN_8_98481, LSAT_1_V5_GN_8_6021, LSAT_1_V5_GN_8_105461, LSAT_1_V5_GN_9_16861, LSAT_1_V5_GN_8_5981, LSAT_1_V5_GN_8_91180, LSAT_1_V5_GN_8_26541
   follows step 3
2. 2 reduced ferredoxin [iron-sulfur] cluster [out] + 6 H+ [out] + a plastoquinone => 4 H+ + 2 oxidized ferredoxin [iron-sulfur] cluster [out] + a plastoquinol (EC 7.1.1.10; RXN-22408)
   no enzyme is linked to this step in the database
3. a plastoquinol + 2 oxidized plastocyanin [in] + 2 H+ [out] => a plastoquinone + 4 H+ [in] + 2 reduced plastocyanin [in] (EC 7.1.1.6; PLASTOQUINOL--PLASTOCYANIN-REDUCTASE-RXN)
   enzyme: plastoquinol-plastocyanin reductase, encoded by LSAT_1_V5_GN_2_43880, LSAT_1_V5_GN_5_95781, LSAT_1_V5_GN_5_90060, LSAT_1_V5_GN_5_170261, LSAT_1_V5_GN_5_50360, LSAT_1_V5_GN_7_105940, LSAT_1_V5_GN_9_51020, LSAT_1_V5_GN_7_100661, LSAT_1_V5_GN_0_5321, LSAT_1_V5_GN_7_110220, LSAT_1_V5_GN_1_38720, LSAT_1_V5_GN_3_113220, LSAT_1_V5_GN_3_85721

Genes (46): LSAT_1_V5_GN_2_15621, LSAT_1_V5_GN_4_147760, LSAT_1_V5_GN_4_147740, LSAT_1_V5_GN_5_381, LSAT_1_V5_GN_6_37081, LSAT_1_V5_GN_5_152640, LSAT_1_V5_GN_5_80221, LSAT_1_V5_GN_5_152620, LSAT_1_V5_GN_4_44821, LSAT_1_V5_GN_5_130901, LSAT_1_V5_GN_6_54141, LSAT_1_V5_GN_7_115161, LSAT_1_V5_GN_6_79200, LSAT_1_V5_GN_7_32001, LSAT_1_V5_GN_7_85921, LSAT_1_V5_GN_7_38301, LSAT_1_V5_GN_1_110661, LSAT_1_V5_GN_1_14180, LSAT_1_V5_GN_1_88101, LSAT_1_V5_GN_1_5820, LSAT_1_V5_GN_1_10061, LSAT_1_V5_GN_1_128040, LSAT_1_V5_GN_3_84981, LSAT_1_V5_GN_1_88121, LSAT_1_V5_GN_1_110681, LSAT_1_V5_GN_8_6001, LSAT_1_V5_GN_8_98481, LSAT_1_V5_GN_8_6021, LSAT_1_V5_GN_8_105461, LSAT_1_V5_GN_9_16861, LSAT_1_V5_GN_8_5981, LSAT_1_V5_GN_8_91180, LSAT_1_V5_GN_8_26541, LSAT_1_V5_GN_2_43880, LSAT_1_V5_GN_5_95781, LSAT_1_V5_GN_5_90060, LSAT_1_V5_GN_5_170261, LSAT_1_V5_GN_5_50360, LSAT_1_V5_GN_7_105940, LSAT_1_V5_GN_9_51020, LSAT_1_V5_GN_7_100661, LSAT_1_V5_GN_0_5321, LSAT_1_V5_GN_7_110220, LSAT_1_V5_GN_1_38720, LSAT_1_V5_GN_3_113220, LSAT_1_V5_GN_3_85721

Identifier: PWY-8270
Pathway class: Electron Transfer Chains; Photosynthesis
Expected taxonomic range: Cyanobacteriota; Dictyochophyceae; Glaucocystophyceae; Chlorarachniophyceae; Raphidophyceae; Eustigmatophyceae; Dinophyceae; Chromerida; Bacillariophyta; Cryptophyta; Haptophyceae; Xanthophyceae; Chlorophyta; Euglenozoa; Rhodophyta; Phaeophyceae; Chrysophyceae; Bacteria; Viridiplantae

Summary (from the reference record of this pathway):
The aerobic photosynthesis pathway generates two main products: proton motive force (which is translated to ATP production by ATP synthase) and NADPH. When the ATP supply drops and the level of NADPH rises, plant chloroplasts and cyanobacteria can shift to an alternative pathway that bypasses photosystem II, called "cyclic electron flow". In this pathway the electrons generated by photosystem I are transferred to ferredoxin, just like they are in regular photosynthesis. However, instead of transferring those electrons to EC 1.18.1.2, which results in NADPH production, the ferredoxin transfers the electrons to the NDH-1 complex, which returns them to the plastoquinone pool. Plastoquinol delivers the elelctrons to EC 7.1.1.6 (known better as the cytochrome b6f complex), which generates proton motive force due to the Q-cycle and transfers the electrons to plastocyanin. Plastocyanin delivers the electron back to photosystem I, closing the cycle. The truncated cycle bypasses NADPH production, but generates ATP due to the proton motive force generated by EC 7.1.1.6.
